A KEGG organism pathway
Organism: Yersinia alsatica (Prokaryotes > Bacteria > Enterobacteria > Yersinia)
Derived from the reference map by orthology, which does not show that the pathway is active here.

[Interactions and regulation (reference wiring, genes placed by orthology)]
* Orthophosphate is linked to phoR (relation type not given).
* phoR activates phoB and N0H69_02800 [phoB1] by phosphorylation.
* phoB induces expression of phoA.
* N0H69_02800 [phoB1] induces expression of phoA.
* Nitrate/Nitrite is linked to narX (relation type not given).
* Magnesium cation is linked to phoQ (relation type not given).
* phoQ activates phoP by phosphorylation.
* Polymyxin B is linked to phoQ (relation type not given).
* Potassium cation is linked to envZ (relation type not given).
* envZ activates ompR by phosphorylation.
* ompR induces expression of N0H69_10490 [ompC] and ompF.
* D-Glucose 6-phosphate is linked to uhpC/N0H69_00445 [uhpC] (relation type not given).
* uhpC/N0H69_00445 [uhpC] activates uhpB.
* uhpB activates uhpA by phosphorylation.
* L-Fucose is linked to N0H69_16755 [fusK] (relation type not given).
* N0H69_16755 [fusK] activates N0H69_16750 [fusR] by phosphorylation.
* rstB activates rstA by phosphorylation.
* cpxA activates cpxR by phosphorylation.
* cpxR induces expression of degP and mzrA.
* mzrA activates envZ.
* creC activates creB by phosphorylation.
* D-Glucose is linked to the complex of rcsC + rcsF (relation type not given).
* The complex of rcsC + rcsF activates rcsD by phosphorylation.
* rcsD activates rcsB/N0H69_04505 [rcsB] by phosphorylation.
* csrA induces expression of barA.
* barA activates uvrY by phosphorylation.
* Fe3+ is linked to pmrB (relation type not given).
* pmrB activates pmrA by phosphorylation.
* pmrA induces expression of arnB.
* baeS activates baeR by phosphorylation.
* baeR induces expression of N0H69_09000 [mdtD] and acrD.
* baeR represses expression of N0H69_09020 [mdtA], N0H69_09015 [mdtB] and mdtC.
* N0H69_16785 [fimZ] induces expression of N0H69_00670 [ampC].
* Potassium cation activates kdpD.
* kdpD activates kdpE by phosphorylation.
* kdpE induces expression of kdpA, kdpB, kdpC and N0H69_18360 [kdpF].
* Ubiquinone/Menaquinone/2-Demethylmenaquinone inhibits arcB.
* arcB activates arcA by phosphorylation.
* N0H69_19145 [tctE] activates tctD by phosphorylation.
* tctD induces expression of N0H69_19165 [tctA], N0H69_19160 [tctB] and N0H69_19155 [tctC].
* glnD activates glnB.
* glnB activates glnL.
* glnL activates glnG by phosphorylation.
* glnG induces expression of glnA.
* Nitrogen is linked to glnL (relation type not given).
* N0H69_19805 [pgtC] activates N0H69_19810 [pgtB].
* N0H69_19810 [pgtB] activates N0H69_19815 [pgtA] by phosphorylation.
* N0H69_19815 [pgtA] induces expression of pgtP.
* N0H69_08645 [glrK] activates the complex of glrR + rpoN by phosphorylation.
* The complex of cheA + N0H69_12105 [aer] group (N0H69_12105 [aer], N0H69_02160 [tsr], N0H69_07595 [tsr], N0H69_16405 [tsr], N0H69_00235 [tar], N0H69_16515 [trg], N0H69_16400 [tap], N0H69_06415 [mcp], N0H69_10525 [mcp], N0H69_16050 [mcp], N0H69_17750 [mcp], N0H69_18425 [mcp], N0H69_22120 [mcp]) + cheW activates cheY, N0H69_16390 [cheB] and N0H69_16895 [cheV] by phosphorylation.
* N0H69_16390 [cheB] inhibits N0H69_12105 [aer] group by demethylation.
* cheR activates N0H69_12105 [aer] group by methylation.
* Citrate is linked to dpiB (relation type not given).
* dpiB activates dpiA by phosphorylation.
* dpiA induces expression of citC, citD, N0H69_16725 [citE], citF, citX, citG and N0H69_16705 [citT].
* Fumarate is linked to N0H69_15900 [dcuS] (relation type not given).
* N0H69_15900 [dcuS] activates dcuR by phosphorylation.
* dcuR induces expression of N0H69_04725 [dcuB].
* Tetrathionate is linked to ttrS (relation type not given).
* ttrS activates ttrR by phosphorylation.
* ttrR induces expression of ttrA, ttrB and ttrC.
* N0H69_01525 [ssrA] activates N0H69_01520 [ssrB] by phosphorylation.
* N0H69_01520 [ssrB] induces expression of N0H69_01525 [ssrA] and N0H69_01520 [ssrB].
* Pyruvate activates N0H69_00795 [btsS].
* N0H69_00795 [btsS] activates btsR by phosphorylation.
* Pyruvate activates N0H69_09590 [pyrS].
* N0H69_09590 [pyrS] activates N0H69_09585 [pyrR] by phosphorylation.
* N0H69_09585 [pyrR] induces expression of N0H69_09580 [oxlT].
* flgM inhibits N0H69_06615 [fliA]/N0H69_16170 [fliA].

[Genes]
* phoR (N0H69_19945): phosphate regulon sensor histidine kinase PhoR [K07636; EC 2.7.13.3]
* phoB (N0H69_19950): phosphate response regulator transcription factor PhoB [K07657]
* N0H69_02800: response regulator transcription factor [K07658]
* phoA (N0H69_13950): alkaline phosphatase [K01077; EC 3.1.3.1]
* N0H69_19940: phosphate ABC transporter substrate-binding protein PstS family protein [K02040]
* pstS (N0H69_22040): phosphate ABC transporter substrate-binding protein PstS [K02040]
* phoQ (N0H69_12025): two-component system sensor histidine kinase PhoQ [K07637; EC 2.7.13.3]
* phoP (N0H69_12030): two-component system response regulator PhoP [K07660]
* envZ (N0H69_00920): two-component system sensor histidine kinase EnvZ [K07638; EC 2.7.13.3]
* ompR (N0H69_00915): two-component system response regulator OmpR [K07659]
* N0H69_10490: porin OmpC [K09475]
* ompF (N0H69_11325): porin OmpF [K09476]
* cpxA (N0H69_21500): envelope stress sensor histidine kinase CpxA [K07640; EC 2.7.13.3]
* cpxR (N0H69_21495): envelope stress response regulator transcription factor CpxR [K07662]
* mzrA (N0H69_05720): EnvZ/OmpR regulon moderator MzrA [K25864]
* rstB (N0H69_13875): two-component system sensor histidine kinase RstB [K07639; EC 2.7.13.3]
* rstA (N0H69_13880): two-component system response regulator RstA [K07661]
* degP (N0H69_03955): serine endoprotease DegP [K04771; EC 3.4.21.107]
* creC (N0H69_07395): two-component system sensor histidine kinase CreC [K07641; EC 2.7.13.3]
* creB (N0H69_07390): two-component system response regulator CreB [K07663]
* baeS (N0H69_08995): two-component system sensor histidine kinase BaeS [K07642; EC 2.7.13.3]
* baeR (N0H69_08990): two-component system response regulator BaeR [K07664]
* N0H69_09020: MdtA/MuxA family multidrug efflux RND transporter periplasmic adaptor subunit [K07799]
* N0H69_09015: MdtB/MuxB family multidrug efflux RND transporter permease subunit [K07788]
* mdtC (N0H69_09010): multidrug efflux RND transporter permease subunit MdtC [K07789]
* N0H69_09000: MFS transporter [K18326]
* acrD (N0H69_09215): multidrug efflux RND transporter permease AcrD [K18324]
* pmrB (N0H69_02230): two-component system sensor histidine kinase PmrB [K07643; EC 2.7.13.3]
* pmrA (N0H69_02235): two-component system response regulator PmrA [K07771]
* arnB (N0H69_13315): UDP-4-amino-4-deoxy-L-arabinose aminotransferase [K07806; EC 2.6.1.87]
* N0H69_06305: TolC family protein [K07796]
* N0H69_06310: copper-binding protein [K07810]
* N0H69_06300: efflux RND transporter periplasmic adaptor subunit [K07798]
* N0H69_06295: efflux RND transporter permease subunit [K07787]
* msrP (N0H69_05125): protein-methionine-sulfoxide reductase catalytic subunit MsrP [K07147; EC 1.8.-.-]
* msrQ (N0H69_05120): protein-methionine-sulfoxide reductase heme-binding subunit MsrQ [K17247]
* flhD (N0H69_16485): flagellar transcriptional regulator FlhD [K02403]
* flhC (N0H69_16480): flagellar transcriptional regulator FlhC [K02402]
* N0H69_06580: flagellin [K02406]
* N0H69_06585: flagellin [K02406]
* N0H69_16175: flagellin FliC [K02406]
* N0H69_06615: FliA/WhiG family RNA polymerase sigma factor [K02405]
* N0H69_16170: RNA polymerase sigma factor FliA [K02405]
* motA (N0H69_06620): flagellar motor stator protein MotA [K02556]
* motA (N0H69_16475): flagellar motor stator protein MotA [K02556]
* kdpD (N0H69_18380): two-component system sensor histidine kinase KdpD [K07646; EC 2.7.13.3]
* kdpE (N0H69_18385): two-component system response regulator KdpE [K07667]
* kdpA (N0H69_18365): potassium-transporting ATPase subunit KdpA [K01546]
* kdpB (N0H69_18370): potassium-transporting ATPase subunit KdpB [K01547; EC 7.2.2.6]
* kdpC (N0H69_18375): potassium-transporting ATPase subunit KdpC [K01548]
* N0H69_18360: K(+)-transporting ATPase subunit F [K01545]
* N0H69_10775: NapC/NirT family cytochrome c [K03532]
* arcB (N0H69_05505): aerobic respiration two-component sensor histidine kinase ArcB [K07648; EC 2.7.13.3]
* arcA (N0H69_03270): two-component system response regulator ArcA [K07773]
* N0H69_19145: sensor histidine kinase N-terminal domain-containing protein [K07649; EC 2.7.13.3]
* tctD (N0H69_19150): transcriptional regulator TctD [K07774]
* N0H69_19165: tripartite tricarboxylate transporter permease [K07793]
* N0H69_19160: tripartite tricarboxylate transporter TctB family protein [K07794]
* N0H69_19155: tripartite tricarboxylate transporter substrate binding protein [K07795]
* dnaA (N0H69_00005): chromosomal replication initiator protein DnaA [K02313]
* N0H69_03775: TonB-dependent siderophore receptor [K19611]
* dpiB (N0H69_16740): sensor histidine kinase DpiB [K07700; EC 2.7.13.3]
* dpiA (N0H69_16745): two-component response regulator DpiA [K07702]
* citC (N0H69_16735): [citrate (pro-3S)-lyase] ligase [K01910; EC 6.2.1.22]
* citD (N0H69_16730): citrate lyase acyl carrier protein [K01646]
* N0H69_16725: aldolase/citrate lyase family protein [K01644; EC 4.1.3.34]
* citF (N0H69_16720): citrate lyase subunit alpha [K01643; EC 2.8.3.10]
* citX (N0H69_16715): citrate lyase holo-[acyl-carrier protein] synthase [K05964; EC 2.7.7.61]
* citG (N0H69_16710): triphosphoribosyl-dephospho-CoA synthase CitG [K05966; EC 2.4.2.52]
* N0H69_16705: anion permease [K09477]
* N0H69_15900: sensor histidine kinase [K07701; EC 2.7.13.3]
* dcuR (N0H69_15905): two-component system response regulator DcuR [K07703]
* N0H69_04725: anaerobic C4-dicarboxylate transporter [K07792]
* N0H69_11650: NAD-dependent malic enzyme [K00027; EC 1.1.1.38]
* N0H69_17480: NAD-dependent malic enzyme [K00027; EC 1.1.1.38]
* N0H69_15910: 2-hydroxycarboxylate transporter family protein [K11616]
* N0H69_00795: sensor histidine kinase [K27882; EC 2.7.13.3]
* btsR (N0H69_04730): two-component system response regulator BtsR [K27883]
* N0H69_09590: sensor histidine kinase [K27884; EC 2.7.13.3]
* N0H69_09585: LytTR family DNA-binding domain-containing protein [K27885]
* N0H69_09580: OFA family MFS transporter [K08177]
* narX (N0H69_15765): nitrate/nitrite two-component system sensor histidine kinase NarX [K07673; EC 2.7.13.3]
* narP (N0H69_09225): nitrate/nitrite response regulator protein NarP [K07685]
* frdA (N0H69_01940): fumarate reductase (quinol) flavoprotein subunit [K00244; EC 1.3.5.1]
* N0H69_01935: succinate dehydrogenase/fumarate reductase iron-sulfur subunit [K00245; EC 1.3.5.1]
* frdC (N0H69_01930): fumarate reductase subunit FrdC [K00246]
* frdD (N0H69_01925): fumarate reductase subunit FrdD [K00247]
* N0H69_00445: MFS transporter [K07783]
* uhpC (N0H69_16760): MFS transporter family glucose-6-phosphate receptor UhpC [K07783]
* uhpB (N0H69_00440): signal transduction histidine-protein kinase/phosphatase UhpB [K07675; EC 2.7.13.3]
* uhpA (N0H69_00435): transcriptional regulator UhpA [K07686]
* N0H69_16755: MASE1 domain-containing protein [K20263; EC 2.7.13.3]
* N0H69_16750: response regulator transcription factor [K20264]
* rcsF (N0H69_07990): Rcs stress response system protein RcsF [K06080]
* rcsC (N0H69_10450): two-component system sensor histidine kinase RcsC [K07677; EC 2.7.13.3]
* rcsD (N0H69_10460): phosphotransferase RcsD [K07676; EC 2.7.13.3]
* N0H69_04505: response regulator transcription factor [K07687]
* rcsB (N0H69_10455): response regulator transcription factor RcsB [K07687]
* barA (N0H69_03960): two-component sensor histidine kinase BarA [K07678; EC 2.7.13.3]
* uvrY (N0H69_16030): UvrY/SirA/GacA family response regulator transcription factor [K07689]
* csrA (N0H69_04640): carbon storage regulator CsrA [K03563]
* N0H69_16790: transporter substrate-binding domain-containing protein [K07679; EC 2.7.13.3]
* N0H69_16785: response regulator transcription factor [K07688]
* N0H69_00670: beta-lactamase [K01467; EC 3.5.2.6]
* N0H69_12970: spore coat U domain-containing protein [K27078]
* N0H69_12985: spore coat U domain-containing protein [K27078]
* N0H69_12990: spore coat U domain-containing protein [K27078]
* N0H69_12995: spore coat U domain-containing protein [K27078]
* N0H69_12980: molecular chaperone [K07346]
* N0H69_04475: fimbrial biogenesis outer membrane usher protein [K07347]
* myfC (N0H69_10820): fimbrial polyadhesin usher MyfC [K07347]
* N0H69_12870: fimbrial biogenesis outer membrane usher protein [K07347]
* N0H69_12975: fimbrial biogenesis outer membrane usher protein [K07347]
* N0H69_16615: fimbrial biogenesis outer membrane usher protein [K07347]
* N0H69_16805: fimbrial biogenesis outer membrane usher protein [K07347]
* N0H69_06270: SAF domain-containing protein [K02279]
* N0H69_06265: pilus assembly protein N-terminal domain-containing protein [K02280]
* N0H69_06260: pilus assembly protein CpaE [K02282]
* N0H69_06255: CpaF family protein [K02283; EC 7.4.2.8]
* N0H69_06250: type II secretion system F family protein [K12510]
* N0H69_06245: type II secretion system F family protein [K12511]
* glnD (N0H69_07840): bifunctional uridylyltransferase/uridylyl-removing protein GlnD [K00990; EC 2.7.7.59]
* glnB (N0H69_08665): nitrogen regulatory protein P-II [K04751]
* glnL (N0H69_21815): nitrogen regulation protein NR(II) [K07708; EC 2.7.13.3]
* glnG (N0H69_21820): nitrogen regulation protein NR(I) [K07712]
* glnA (N0H69_21810): glutamate--ammonia ligase [K01915; EC 6.3.1.2]
* N0H69_19805: ABC transporter substrate-binding protein [K08478]
* N0H69_19810: ATP-binding protein [K08475; EC 2.7.13.3]
* N0H69_19815: sigma-54 dependent transcriptional regulator [K08476]
* pgtP (N0H69_19800): phosphoglycerate transporter PgtP [K11382]
* N0H69_00560: dicarboxylate/amino acid:cation symporter [K11103]
* rpoN (N0H69_05375): RNA polymerase factor sigma-54 [K03092]
* N0H69_08645: HAMP domain-containing histidine kinase [K07711; EC 2.7.13.3]
* glrR (N0H69_08655): two-component system response regulator GlrR [K07715]
* hybO (N0H69_06635): hydrogenase 2 small subunit [K06282; EC 1.12.99.6]
* hybC (N0H69_06650): hydrogenase 2 large subunit [K06281; EC 1.12.99.6]
* cheR (N0H69_16395): protein-glutamate O-methyltransferase CheR [K00575; EC 2.1.1.80]
* N0H69_06415: methyl-accepting chemotaxis protein [K03406]
* N0H69_10525: methyl-accepting chemotaxis protein [K03406]
* N0H69_16050: methyl-accepting chemotaxis protein [K03406]
* N0H69_17750: PAS domain-containing methyl-accepting chemotaxis protein [K03406]
* N0H69_18425: methyl-accepting chemotaxis protein [K03406]
* N0H69_22120: methyl-accepting chemotaxis protein [K03406]
* N0H69_02160: methyl-accepting chemotaxis protein [K05874]
* N0H69_07595: methyl-accepting chemotaxis protein [K05874]
* N0H69_16405: methyl-accepting chemotaxis protein [K05874]
* N0H69_00235: methyl-accepting chemotaxis protein [K05875]
* N0H69_16515: methyl-accepting chemotaxis protein [K05876]
* N0H69_16400: methyl-accepting chemotaxis protein [K05877]
* N0H69_12105: methyl-accepting chemotaxis protein [K03776]
* cheW (N0H69_16460): chemotaxis protein CheW [K03408]
* cheA (N0H69_16465): chemotaxis protein CheA [K03407; EC 2.7.13.3]
* cheY (N0H69_16385): chemotaxis response regulator CheY [K03413]
* N0H69_16390: chemotaxis response regulator protein-glutamate methylesterase [K03412; EC 3.1.1.61, 3.5.1.44]
* N0H69_16895: chemotaxis protein [K03415]
* N0H69_16690: TRAP transporter substrate-binding protein [K11688]
* N0H69_16695: TRAP transporter small permease [K11689]
* N0H69_16700: TRAP transporter large permease [K11690]
* ttrS (N0H69_11760): tetrathionate respiration histidine kinase TtrS [K13040; EC 2.7.13.3]
* ttrR (N0H69_11755): tetrathionate respiration response regulator TtrR [K13041]
* ttrA (N0H69_11775): tetrathionate reductase subunit TtrA [K08357]
* ttrB (N0H69_11765): tetrathionate reductase subunit TtrB [K08358]
* ttrC (N0H69_11770): tetrathionate reductase subunit TtrC [K08359]
* N0H69_01525: two component system sensor kinase [K14978]
* N0H69_01520: two component system response regulator [K14979]
* N0H69_18570: amino acid ABC transporter ATP-binding protein [K10004; EC 7.4.2.1]
* gltK (N0H69_18565): glutamate/aspartate ABC transporter permease GltK [K10002]
* N0H69_18560: amino acid ABC transporter permease [K10003]
* N0H69_18555: amino acid ABC transporter substrate-binding protein [K10001]
* crp (N0H69_01095): cAMP-activated global transcriptional regulator CRP [K10914]
* N0H69_21695: crotonase/enoyl-CoA hydratase family protein [K13816]
* glsA (N0H69_05835): glutaminase A [K01425; EC 3.5.1.2]
* glsB (N0H69_07125): glutaminase B [K01425; EC 3.5.1.2]
* glsA (N0H69_15895): glutaminase A [K01425; EC 3.5.1.2]
* N0H69_15750: cytochrome ubiquinol oxidase subunit I [K00425; EC 7.1.1.7]
* cydA (N0H69_18250): cytochrome ubiquinol oxidase subunit I [K00425; EC 7.1.1.7]
* cydB (N0H69_15755): cytochrome d ubiquinol oxidase subunit II [K00426; EC 7.1.1.7]
* cydB (N0H69_18245): cytochrome d ubiquinol oxidase subunit II [K00426; EC 7.1.1.7]
* cydX (N0H69_18240): cytochrome bd-I oxidase subunit CydX [K00424; EC 7.1.1.7]
* N0H69_14430: type I secretion system permease/ATPase [K12530]
* N0H69_14425: HlyD family type I secretion periplasmic adaptor subunit [K12532]
* N0H69_14420: type I secretion system permease/ATPase [K12531]
* tolC (N0H69_06090): outer membrane channel protein TolC [K12340]
* N0H69_06910: TolC family protein [K12340]
* wecB (N0H69_21070): UDP-N-acetylglucosamine 2-epimerase (non-hydrolyzing) [K01791; EC 5.1.3.14]
* wecC (N0H69_21065): UDP-N-acetyl-D-mannosamine dehydrogenase [K02472; EC 1.1.1.336]
* N0H69_02980: pectinesterase family protein [K01051; EC 3.1.1.11]
* flgM (N0H69_06500): flagellar biosynthesis anti-sigma factor FlgM [K02398]
* flgM (N0H69_16345): flagellar biosynthesis anti-sigma factor FlgM [K02398]

Name of this pathway: Two-component system - Yersinia alsatica
KEGG pathway yas02020
Class: Environmental Information Processing > Signal transduction

Two-component signal transduction systems enable bacteria to sense, respond, and adapt to changes in their environment or in their intracellular state. Each two-component system consists of a sensor protein-histidine kinase (HK) and a response regulator (RR). In the prototypical two-component pathway, the sensor HK phosphorylates its own conserved His residue in response to a signal(s) in the environment. Subsequently, the phosphoryl group of HK is transferred onto a specific Asp residue on the RR. The activated RR can then effect changes in cellular physiology, often by regulating gene expression. Two-component pathways thus often enable cells to sense and respond to stimuli by inducing changes in transcription.
